Urea cycle in Lachancea mirantina

Class: Nitrogen metabolism. Proteins placed by automatic annotation (unreviewed entries).

Sub-pathway: L-ornithine and urea from L-arginine
Step 1 of 1: arginase (EC 3.5.3.1). Genes: LAMI_0C09780G (A0A1G4J5L2)
  L-arginine + H2O = urea + L-ornithine [RHEA:20569]
